# Protein homeostasis > ubiquitin-proteasome system > N-degron pathways > Ac/N-degron pathway > Doa10 E3 ubiquitin ligase complex > E3 ubiquitin ligase component Doa10

Organism: Brachypodium distachyon
Source: MapMan bin assignment (PLAZA 5.0)

Genes assigned to this bin (2):
- LOC100827964 (probable E3 ubiquitin ligase SUD1)
- LOC100845817 (probable E3 ubiquitin ligase SUD1)

Identifier: 19.2.1.1.1.1
Parent bin: Protein homeostasis > ubiquitin-proteasome system > N-degron pathways > Ac/N-degron pathway > Doa10 E3 ubiquitin ligase complex
